A KEGG organism pathway
Organism: Rickettsia asembonensis (Prokaryotes > Bacteria > Alphaproteobacteria > Rickettsia)
The steps and any description are KEGG's general ones. This genome's genes are matched to them by orthology.
Only part of this genome's gene assignments is listed here.

## Reactions
Dihydrolipoylprotein => Lipoylprotein. Dihydrolipoylprotein + NAD+ <=> Lipoylprotein + NADH + H+ (R03815, EC 1.8.1.4). Catalysed by dihydrolipoyl dehydrogenase: PG979_001451.

Name of this pathway: Glycine, serine and threonine metabolism - Rickettsia asembonensis
KEGG pathway rase00260
Class: Metabolism > Amino acid metabolism
